MapMan bin: Amino acid metabolism > biosynthesis > pyruvate family > pyruvate-derived amino acids > leucine > 3-isopropylmalate dehydrogenase
Species: Miscanthus sinensis
Database: MapMan bin assignment (PLAZA 5.0)
Identifier: 4.1.3.2.5.3
Parent bin: Amino acid metabolism > biosynthesis > pyruvate family > pyruvate-derived amino acids > leucine

Genes assigned to this bin (4):
- Misin17G226400
- Misin11G271500
- Misin12G280100
- Misin01G236700
